Organism: Fragaria vesca
Source: MapMan bin assignment (PLAZA 5.0)

Genes assigned to this bin (2):
- FvH4_3g29420
- FvH4_5g03200

MapMan bin: Cell cycle organisation > mitosis and meiosis > meiotic recombination > meiotic double strand break initiation > meiotic topoisomerase-VI complex > component a/SPO11
Identifier: 13.3.5.2.1.1
Parent bin: Cell cycle organisation > mitosis and meiosis > meiotic recombination > meiotic double strand break initiation > meiotic topoisomerase-VI complex
